A KEGG organism pathway
Organism: Megalopta genalis (Eukaryotes > Animals > Insects > Hymenoptera)
Projected from a reference pathway through KEGG orthologs, so not all of it need apply to this organism.

Interactions and regulation (reference wiring, genes placed by orthology):
- babo activates Smox.
- ADP activates Lkb1.
- Lkb1 activates alc and foxo by phosphorylation.
- alc activates foxo by phosphorylation.
- AMP activates Lkb1.
- Med activates Smox.
- bsk activates foxo by phosphorylation.
- nmo inhibits foxo by phosphorylation.
- ILP-2/117222065 [INS] activates InR-2/117223791 [INSR].
- InR-2/117223791 [INSR] activates chico.
- chico activates Pi3K92E/Pi3K21B.
- Pi3K92E/Pi3K21B activates Phosphatidylinositol-3,4,5-trisphosphate.
- Phosphatidylinositol-3,4,5-trisphosphate activates Pdk1/117223605 [PDPK1].
- Pdk1/117223605 [PDPK1] activates IKKbeta and Akt by phosphorylation.
- Akt activates IKKbeta by phosphorylation.
- Akt inhibits foxo by phosphorylation.
- IKKbeta inhibits foxo by phosphorylation.
- IKKbeta inhibits Pten.
- Pten inhibits Phosphatidylinositol-3,4,5-trisphosphate by dephosphorylation.
- homer indirectly activates Pi3K92E/Pi3K21B.
- 117222146 [P38] activates foxo by phosphorylation.
- 117227972 [CDK2] inhibits foxo by phosphorylation.
- Art1 activates foxo by methylation.
- Usp7 inhibits foxo.
- foxo induces expression of CycB3/117222020 [CCNB1]/117222017 [CCNB2], CycD, CycG, 117226694 [CDKN1B], polo, 117229935 [GADD45], BNIP3, Atg12, Atg8a, Cat, Sod2, tefu, 117218648 [pckA] and 117224116 [FBXO25_32].
- Egfr activates drk.
- drk activates Sos.
- Sos activates Ras85D.
- Ras85D activates Raf.
- Raf activates Dsor1 by phosphorylation.
- Dsor1 activates rl by phosphorylation.
- rl inhibits foxo by phosphorylation.

Genes:
- babo (117221883): TGF-beta receptor type-1 isoform X1 [K04674; EC 2.7.11.30]
- Med (117223019): mothers against decapentaplegic homolog 4 isoform X1 [K04501]
- Smox (117218632): mothers against decapentaplegic homolog 3 isoform X1 [K23605]
- Lkb1 (117223935): serine/threonine-protein kinase STK11 isoform X1 [K07298; EC 2.7.11.1]
- alc (117227150): 5'-AMP-activated protein kinase subunit beta-1 [K07199]
- nmo (117218084): LOW QUALITY PROTEIN: serine/threonine-protein kinase NLK2 [K04468; EC 2.7.11.24]
- Skp2 (117227439): S-phase kinase-associated protein 2-like isoform X1 [K03875]
- 117229579: histone acetyltransferase p300 isoform X1 [K04498; EC 2.3.1.48]
- Sirt1 (117219316): NAD-dependent protein deacetylase sirtuin-1 isoform X1 [K11411; EC 2.3.1.286]
- Usp7 (117219406): ubiquitin carboxyl-terminal hydrolase 7 [K11838; EC 3.4.19.12]
- bsk (117217903): stress-activated protein kinase JNK [K04440; EC 2.7.11.24]
- 117222065: insulin-like growth factor I [K04526]
- ILP-2 (117226338): LIRP [K04526]
- 117223791: insulin receptor-like isoform X1 [K04527; EC 2.7.10.1]
- InR-2 (117224965): insulin-like receptor [K04527; EC 2.7.10.1]
- chico (117221395): insulin receptor substrate 1 isoform X1 [K16172]
- Pi3K92E (117229750): phosphatidylinositol 4,5-bisphosphate 3-kinase catalytic subunit delta isoform [K00922; EC 2.7.1.153]
- Pi3K21B (117229216): uncharacterized protein LOC117229216 isoform X1 [K02649]
- 117223605: 3-phosphoinositide-dependent protein kinase 1-like [K06276; EC 2.7.11.1]
- Pdk1 (117223651): putative 3-phosphoinositide-dependent protein kinase 2 [K06276; EC 2.7.11.1]
- IKKbeta (117222822): inhibitor of nuclear factor kappa-B kinase subunit alpha-like [K07209; EC 2.7.11.10]
- Pten (117217897): phosphatidylinositol 3,4,5-trisphosphate 3-phosphatase and dual-specificity protein phosphatase PTEN isoform X1 [K01110; EC 3.1.3.16, 3.1.3.48, 3.1.3.67]
- Akt (117225390): RAC serine/threonine-protein kinase isoform X1 [K04456; EC 2.7.11.1]
- foxo (117223793): forkhead box protein O [K09408]
- homer (117222792): homer protein homolog 3 [K15010]
- Egfr (117222212): epidermal growth factor receptor isoform X1 [K04361; EC 2.7.10.1]
- drk (117222939): protein enhancer of sevenless 2B [K04364]
- Sos (117223237): protein son of sevenless isoform X1 [K03099]
- Ras85D (117229477): ras-like protein 1 [K07827]
- Raf (117221232): raf homolog serine/threonine-protein kinase Raf [K04365; EC 2.7.11.1]
- Dsor1 (117223562): dual specificity mitogen-activated protein kinase kinase dSOR1 isoform X1 [K04368; EC 2.7.12.2]
- rl (117223182): mitogen-activated protein kinase 1 [K04371; EC 2.7.11.24]
- 117222146: mitogen-activated protein kinase p38b-like isoform X1 [K04441; EC 2.7.11.24]
- 117227972: cyclin-dependent kinase 2-like [K02206; EC 2.7.11.22]
- Art1 (117226711): protein arginine N-methyltransferase 1 isoform X1 [K11434; EC 2.1.1.319]
- 117220526: fork head domain transcription factor slp2-like [K09385]
- 117222020: G2/mitotic-specific cyclin-B1-like [K05868]
- 117222017: G2/mitotic-specific cyclin-B-like [K21770]
- CycB3 (117225303): G2/mitotic-specific cyclin-B3 isoform X1 [K21771]
- CycD (117224187): G1/S-specific cyclin-D2 [K10151]
- CycG (117227457): cyclin G [K10146]
- 117226694: cyclin-dependent kinase inhibitor 2-like isoform X1 [K06624]
- polo (117229704): serine/threonine-protein kinase polo [K06631; EC 2.7.11.21]
- 117229935: uncharacterized protein LOC117229935 [K04402]
- BNIP3 (117221107): BCL2/adenovirus E1B 19 kDa protein-interacting protein 3 [K15464]
- Atg12 (117225969): autophagy protein 12-like isoform X1 [K08336]
- Atg8a (117226253): gamma-aminobutyric acid receptor-associated protein [K08341]
- Cat (117224732): catalase [K03781; EC 1.11.1.6]
- Sod2 (117225498): superoxide dismutase [Mn], mitochondrial [K04564; EC 1.15.1.1]
- tefu (117228900): LOW QUALITY PROTEIN: serine-protein kinase ATM [K04728; EC 2.7.11.1]
- 117218648: phosphoenolpyruvate carboxykinase [GTP]-like [K01596; EC 4.1.1.32]
- 117224116: F-box only protein 32 [K10305]

This pathway is FoxO signaling pathway - Megalopta genalis.
KEGG pathway mgen04068
Class: Environmental Information Processing > Signal transduction
